# Biosynthesis of various plant secondary metabolites - Fervidobacterium islandicum
KEGG pathway fia00999
Organism: Fervidobacterium islandicum (Prokaryotes > Bacteria > Thermotogota > Fervidobacterium)
Genes are placed on KEGG's reference pathway by orthology. The organism may not use every step.
Class: Metabolism > Biosynthesis of other secondary metabolites

Reactions
* L-Methionine => S-Adenosyl-L-methionine. Orthophosphate + Diphosphate + S-Adenosyl-L-methionine <=> ATP + L-Methionine + H2O (R00177, EC 2.5.1.6). Catalysed by S-adenosylmethionine synthetase: metK (NA23_02120).
* cis-beta-D-Glucosyl-2-hydroxycinnamate => cis-2-Hydroxycinnamate. cis-beta-D-Glucosyl-2-hydroxycinnamate + H2O <=> cis-2-Hydroxycinnamate + D-Glucose (R04998, EC 3.2.1.21). Catalysed by beta-glucosidase: NA23_02495, NA23_03895, bglX (NA23_05980); beta-glucosidase: NA23_00190.
